# beta-Alanine metabolism - Brenneria izadpanahii
KEGG pathway biz00410
Organism: Brenneria izadpanahii (Prokaryotes > Bacteria > Enterobacteria > Brenneria)
Projected from a reference pathway through KEGG orthologs, so not all of it need apply to this organism.
Class: Metabolism > Metabolism of other amino acids

Pyrimidine degradation, uracil => beta-alanine, thymine => 3-aminoisobutanoate (module M00046, complete in this genome):
(1) Uracil <=> 5,6-Dihydrouracil. 5,6-Dihydrouracil + NAD+ <=> Uracil + NADH + H+ (R00977, EC 1.3.1.1). Catalysed by dihydropyrimidine dehydrogenase (NAD+) subunit PreT: HC231_00275; dihydropyrimidine dehydrogenase (NAD+) subunit PreA: preA (HC231_00280).
(2) 5,6-Dihydrouracil <=> 3-Ureidopropionate. 5,6-Dihydrouracil + H2O <=> 3-Ureidopropionate (R02269, EC 3.5.2.2). Catalysed by dihydropyrimidinase: hydA (HC231_00285), hydA (HC231_12685).
(3) 3-Ureidopropionate <=> beta-Alanine. 3-Ureidopropionate + H2O <=> beta-Alanine + CO2 + Ammonia (R00905, EC 3.5.1.6). Catalysed by beta-ureidopropionase / N-carbamoyl-L-amino-acid hydrolase: HC231_23025, HC231_00290, HC231_06665, HC231_12315.
(4) New starting compound: Thymine => (R)-5,6-Dihydrothymine. (R)-5,6-Dihydrothymine + NAD+ <=> Thymine + NADH + H+ (R11026, EC 1.3.1.1). Catalysed by dihydropyrimidine dehydrogenase (NAD+) subunit PreT: HC231_00275; dihydropyrimidine dehydrogenase (NAD+) subunit PreA: preA.
(5) (R)-5,6-Dihydrothymine => (R)-3-Ureidoisobutyrate. (R)-5,6-Dihydrothymine + H2O <=> (R)-3-Ureidoisobutyrate (R03055, EC 3.5.2.2). Catalysed by dihydropyrimidinase: hydA.
(6) (R)-3-Ureidoisobutyrate => (R)-3-Amino-2-methylpropanoate. (R)-3-Ureidoisobutyrate + H2O <=> (R)-3-Amino-2-methylpropanoate + CO2 + Ammonia (R04666, EC 3.5.1.6). Catalysed by beta-ureidopropionase / N-carbamoyl-L-amino-acid hydrolase: HC231_23025, HC231_00290, HC231_06665, HC231_12315.

Further reactions:
  Propanoyl-CoA <=> Propenoyl-CoA. Electron-transferring flavoprotein + Propanoyl-CoA <=> Reduced electron-transferring flavoprotein + Propenoyl-CoA (R04432, EC 1.3.8.1). Catalysed by butyryl-CoA dehydrogenase: HC231_14545.
  Propenoyl-CoA <=> 3-Hydroxypropionyl-CoA. 3-Hydroxypropionyl-CoA <=> Propenoyl-CoA + H2O (R03045, EC 4.2.1.17). Catalysed by 3-hydroxyacyl-CoA dehydrogenase / enoyl-CoA hydratase / 3-hydroxybutyryl-CoA epimerase: fadJ (HC231_06970).
  3-Oxopropanoate => Acetyl-CoA. 3-Oxopropanoate + CoA + NAD+ <=> Acetyl-CoA + CO2 + NADH + H+ (R00705, EC 1.2.1.18, 1.2.1.27). Catalysed by malonate-semialdehyde dehydrogenase (acetylating) / methylmalonate-semialdehyde dehydrogenase: HC231_07630, HC231_14685.
  3-Oxopropanoate => Acetyl-CoA. 3-Oxopropanoate + CoA + NADP+ <=> Acetyl-CoA + CO2 + NADPH + H+ (R00706, EC 1.2.1.18). Catalysed by malonate-semialdehyde dehydrogenase (acetylating) / methylmalonate-semialdehyde dehydrogenase: HC231_07630, HC231_14685.
  3-Oxopropanoate <=> beta-Alanine. L-Alanine + 3-Oxopropanoate <=> Pyruvate + beta-Alanine (R00907, EC 2.6.1.18). Catalysed by beta-alanine--pyruvate transaminase: HC231_07900.
  beta-Alanine <=> 3-Oxopropanoate. beta-Alanine + 2-Oxoglutarate <=> 3-Oxopropanoate + L-Glutamate (R00908, EC 2.6.1.19). Catalysed by 4-aminobutyrate aminotransferase: HC231_11555.
  beta-Alanine => Pantothenate. ATP + (R)-Pantoate + beta-Alanine <=> AMP + Diphosphate + Pantothenate (R02473, EC 6.3.2.1). Catalysed by pantoate--beta-alanine ligase: panC (HC231_05475).
  L-Aspartate => beta-Alanine. L-Aspartate <=> beta-Alanine + CO2 (R00489, EC 4.1.1.11). Catalysed by aspartate 1-decarboxylase: panD (HC231_05470).
  4-Aminobutyraldehyde => 4-Aminobutanoate. 4-Aminobutyraldehyde + NAD+ + H2O <=> 4-Aminobutanoate + NADH + H+ (R02549, EC 1.2.1.19). Catalysed by aminobutyraldehyde dehydrogenase: patD (HC231_15055).

Modules complete in this genome:
  Pyrimidine degradation, uracil => beta-alanine, thymine => 3-aminoisobutanoate (M00046)
